Organism: Oryza brachyantha
Source: MapMan bin assignment (PLAZA 5.0)

Genes assigned to this bin (1):
- LOC102705016 (protein MODIFIED TRANSPORT TO THE VACUOLE 1)

MapMan bin: Vesicle trafficking > post-Golgi trafficking > clathrin coated vesicle (CCV) machinery > CCV accessory factor activities > regulatory protein (MTV1)
Identifier: 22.3.1.8.3
Parent bin: Vesicle trafficking > post-Golgi trafficking > clathrin coated vesicle (CCV) machinery > CCV accessory factor activities
